A KEGG organism pathway
Organism: Pyrodictium delaneyi (Prokaryotes > Archaea > Thermoproteota > Pyrodictium)
Projected from a reference pathway through KEGG orthologs, so not all of it need apply to this organism.

Reaction sequence 1 (genes listed for only part of it):
Step 1: Sulfate <=> Adenylyl sulfate. ATP + Sulfate <=> Diphosphate + Adenylyl sulfate (R00529, EC 2.7.7.4). Catalysed by sulfate adenylyltransferase: Pyrde_1957.
Step 2: Adenylyl sulfate => 3'-Phosphoadenylyl sulfate. ATP + Adenylyl sulfate <=> ADP + 3'-Phosphoadenylyl sulfate (R00509, EC 2.7.1.25). Catalysed by adenylylsulfate kinase: Pyrde_1960.
Step 3: 3'-Phosphoadenylyl sulfate => Sulfite. Thioredoxin + 3'-Phosphoadenylyl sulfate <=> Thioredoxin disulfide + Sulfite + Adenosine 3',5'-bisphosphate (R02021, EC 1.8.4.8). Catalysed by phosphoadenosine phosphosulfate reductase: Pyrde_0808.
Step 4: Sulfite <=> Hydrogen sulfide. Reaction R00858 or R00859. No gene is listed for this step.

Further reactions:
  O-Acetyl-L-serine + Hydrogen sulfide => L-Cysteine. O-Acetyl-L-serine + Hydrogen sulfide <=> L-Cysteine + Acetate (R00897, EC 2.5.1.47, 2.5.1.65). Catalysed by cysteine synthase: Pyrde_0662; cysteine synthase / O-phosphoserine sulfhydrylase / cystathionine beta-synthase: Pyrde_0768.
  O-Succinyl-L-homoserine + Hydrogen sulfide => Succinate + L-Homocysteine. O-Succinyl-L-homoserine + Hydrogen sulfide <=> L-Homocysteine + Succinate (R01288, EC 2.5.1.48). Catalysed by cystathionine gamma-synthase: Pyrde_0021.
  Hydrogen sulfide => Polysulfide. n Hydrogen sulfide + n Quinone <=> Polysulfide + n Hydroquinone (R10152, EC 1.8.5.4). Catalysed by sulfide:quinone oxidoreductase: Pyrde_0752, Pyrde_1863.
  Sulfur => Hydrogen sulfide. Hydrogen sulfide + NAD+ <=> Sulfur + NADH + H+ (R10419, EC 1.8.1.18). Catalysed by CoA-dependent NAD(P)H sulfur oxidoreductase: Pyrde_1518.
  Sulfur => Hydrogen sulfide. Hydrogen sulfide + NADP+ <=> Sulfur + NADPH + H+ (R10438, EC 1.8.1.18). Catalysed by CoA-dependent NAD(P)H sulfur oxidoreductase: Pyrde_1518.

This pathway is Sulfur metabolism - Pyrodictium delaneyi.
KEGG pathway pdl00920
Class: Metabolism > Energy metabolism

Modules complete in this genome:
  Sulfur reduction, sulfur => sulfide (M00986)
